Carbohydrate metabolism > mannose metabolism > phosphomannomutase
Calamus simplicifolius, MapMan bin assignment (PLAZA 5.0)

Identifier: 3.6.2
Parent bin: Carbohydrate metabolism > mannose metabolism

Genes assigned to this bin (2):
- CALSI_Maker00007850
- CALSI_Maker00047852
